LPS core biosynthesis in Ichthyenterobacterium magnum

Class: Bacterial outer membrane biogenesis. Proteins placed by automatic annotation (unreviewed entries).

Member: lipid IVA 3-deoxy-D-manno-octulosonic acid transferase (EC 2.4.99.12). Genes: BXY80_2341 (A0A420DFF8)
  lipid IVA (E. coli) + CMP-3-deoxy-beta-D-manno-octulosonate = alpha-Kdo-(2->6)-lipid IVA (E. coli) + CMP + H(+) [RHEA:28066]
